Pathway: One carbon pool by folate - Sulfurospirillum deleyianum
KEGG pathway sdl00670
Organism: Sulfurospirillum deleyianum (Prokaryotes > Bacteria > Campylobacterota > Sulfurospirillum)
The steps and any description are KEGG's general ones. This genome's genes are matched to them by orthology.
Class: Metabolism > Metabolism of cofactors and vitamins

C1-unit interconversion, prokaryotes (module M00140, partly present):
(1) Tetrahydrofolate <=> 5,10-Methylenetetrahydrofolate. 5,10-Methylenetetrahydrofolate + Glycine + H2O <=> Tetrahydrofolate + L-Serine (R00945, EC 2.1.2.1). Catalysed by glycine hydroxymethyltransferase: Sdel_0575.
(2) 5,10-Methylenetetrahydrofolate <=> 5,10-Methenyltetrahydrofolate. 5,10-Methylenetetrahydrofolate + NADP+ <=> 5,10-Methenyltetrahydrofolate + NADPH (R01220, EC 1.5.1.5). Catalysed by methylenetetrahydrofolate dehydrogenase (NADP+) / methenyltetrahydrofolate cyclohydrolase: Sdel_0845.
(3) 5,10-Methenyltetrahydrofolate <=> 10-Formyltetrahydrofolate. 5,10-Methenyltetrahydrofolate + H2O <=> 10-Formyltetrahydrofolate + H+ (R01655, EC 3.5.4.9). Catalysed by methylenetetrahydrofolate dehydrogenase (NADP+) / methenyltetrahydrofolate cyclohydrolase: Sdel_0845.
(4) 10-Formyltetrahydrofolate <=> Tetrahydrofolate. Reaction R00943. No gene is listed for this step.

Further reactions:
5-Methyltetrahydrofolate <=> Tetrahydrofolate. 5-Methyltetrahydrofolate + L-Homocysteine <=> Tetrahydrofolate + L-Methionine (R00946, EC 2.1.1.13). Catalysed by 5-methyltetrahydrofolate--homocysteine methyltransferase: Sdel_1488.
5,10-Methylenetetrahydrofolate <=> Tetrahydrofolate. 5,10-Methylenetetrahydrofolate + dUMP + NADPH + H+ <=> Tetrahydrofolate + dTMP + NADP+ (R06613, EC 2.1.1.148). Catalysed by thymidylate synthase (FAD): Sdel_0001.
Folinic acid => 5,10-Methenyltetrahydrofolate. ATP + Folinic acid + H+ <=> ADP + Orthophosphate + 5,10-Methenyltetrahydrofolate (R02301, EC 6.3.3.2). Catalysed by 5-formyltetrahydrofolate cyclo-ligase: Sdel_0883.
5,10-Methenyltetrahydrofolate => Tetrahydrofolate. 5'-Phosphoribosylglycinamide + 5,10-Methenyltetrahydrofolate + H2O <=> 5'-Phosphoribosyl-N-formylglycinamide + Tetrahydrofolate (R04326, EC 2.1.2.2). Catalysed by phosphoribosylglycinamide formyltransferase 1: Sdel_2163.
10-Formyltetrahydrofolate => Tetrahydrofolate. 10-Formyltetrahydrofolate + H2O <=> Formate + Tetrahydrofolate (R00944, EC 3.5.1.10). Catalysed by formyltetrahydrofolate deformylase: Sdel_1512.
10-Formyltetrahydrofolate => Tetrahydrofolate. L-Methionyl-tRNA + 10-Formyltetrahydrofolate <=> Tetrahydrofolate + N-Formylmethionyl-tRNA (R03940, EC 2.1.2.9). Catalysed by methionyl-tRNA formyltransferase: Sdel_0506.
10-Formyltetrahydrofolate <=> Tetrahydrofolate. 10-Formyltetrahydrofolate + 5'-Phosphoribosylglycinamide <=> Tetrahydrofolate + 5'-Phosphoribosyl-N-formylglycinamide (R04325, EC 2.1.2.2). Catalysed by phosphoribosylglycinamide formyltransferase 1: Sdel_2163.
10-Formyltetrahydrofolate <=> Tetrahydrofolate. 10-Formyltetrahydrofolate + 1-(5'-Phosphoribosyl)-5-amino-4-imidazolecarboxamide <=> Tetrahydrofolate + 1-(5'-Phosphoribosyl)-5-formamido-4-imidazolecarboxamide (R04560, EC 2.1.2.3). Catalysed by phosphoribosylaminoimidazolecarboxamide formyltransferase / IMP cyclohydrolase: Sdel_1438.
